Selenocysteinyl-tRNA(Sec) biosynthesis in Gordonia alkanivorans CGMCC 6845

Class: Aminoacyl-tRNA biosynthesis. Proteins placed by automatic annotation (unreviewed entries).

Sub-pathway: L-seryl-tRNA(Sec) from L-serine and tRNA(Sec)
Step 1 of 1: serine--tRNA ligase (EC 6.1.1.11). Genes: serS (V525_06255, W9DDY2)
  tRNA(Ser) + L-serine + ATP = L-seryl-tRNA(Ser) + AMP + diphosphate + H(+) [RHEA:12292]
  tRNA(Sec) + L-serine + ATP = L-seryl-tRNA(Sec) + AMP + diphosphate + H(+) [RHEA:42580]
